Organism: Secundilactobacillus malefermentans. Proteins placed by automatic annotation (unreviewed entries).

Sub-pathway: D-glyceraldehyde 3-phosphate and glycerone phosphate from D-tagatose 6-phosphate
Step 1 of 2: tagatose-6-phosphate kinase (EC 2.7.1.144). Genes: deoK (C5L31_002055, A0A4R5NTW9)
  D-tagatofuranose 6-phosphate + ATP = D-tagatofuranose 1,6-bisphosphate + ADP + H(+) [RHEA:12420]
Step 2 of 2: tagatose-bisphosphate aldolase (EC 4.1.2.40). Genes: lacD (C5L31_001363, A0A4R5NPR2)
  D-tagatofuranose 1,6-bisphosphate = D-glyceraldehyde 3-phosphate + dihydroxyacetone phosphate [RHEA:22948]

Pathway: D-tagatose 6-phosphate degradation (carbohydrate metabolism) in Secundilactobacillus malefermentans.
